Pathway: Cornified envelope formation - Cryptococcus neoformans var. grubii H99
KEGG pathway cng04382
Organism: Cryptococcus neoformans var. grubii H99 (Eukaryotes > Fungi > Basidiomycetes > Tremellomycetes)
Derived from the reference map by orthology, which does not show that the pathway is active here.
Only part of this genome's gene assignments is listed here.
Class: Organismal Systems > Development and regeneration

Genes
  CNAG_00742: serine palmitoyltransferase [K00654; EC 2.3.1.50]
  CNAG_01477: serine palmitoyltransferase [K00654; EC 2.3.1.50]
  CNAG_05583: ceramide glucosyltransferase [K00720; EC 2.4.1.80]
  CNAG_07914: protein phosphatase 2 (formerly 2A), regulatory subunit A [K03456]
  CNAG_06696: protein phosphatase PP2A regulatory subunit B [K04354]
  CNAG_02177: serine/threonine-protein phosphatase PP2A catalytic subunit [K04382; EC 3.1.3.16]
  CNAG_07749: 3-dehydrosphinganine reductase [K04708; EC 1.1.1.102]
  CNAG_05634: protein phosphatase 2 (formerly 2A), regulatory subunit B' [K11584]
